# Sphingolipid metabolism - Chryseobacterium lactis
KEGG pathway clac00600
Organism: Chryseobacterium lactis (Prokaryotes > Bacteria > Bacteroidota > Chryseobacterium)
Projected from a reference pathway through KEGG orthologs, so not all of it need apply to this organism.
Class: Metabolism > Lipid metabolism

Reactions
- Sphingomyelin => N-Acylsphingosine. Sphingomyelin + H2O <=> N-Acylsphingosine + Choline phosphate (R02541, EC 3.1.4.12). Catalysed by sphingomyelin phosphodiesterase: sph (EG342_20550).
- Digalactosylceramide => Galactosylceramide. Digalactosylceramide + H2O <=> Galactosylceramide + D-Galactose (R04019, EC 3.2.1.22). Catalysed by alpha-galactosidase: EG342_24840.
- Glucosylceramide => N-Acylsphingosine. Glucosylceramide + H2O <=> D-Glucose + N-Acylsphingosine (R01498, EC 3.2.1.45). Catalysed by glucosylceramidase: EG342_16400, EG342_16415.
- Gangliotriaosylceramide-II3 sulfate => Lactosylceramide sulfate. Gangliotriaosylceramide-II3 sulfate + H2O <=> Lactosylceramide sulfate + N-Acetyl-D-galactosamine (R12963, EC 3.2.1.52). Catalysed by hexosaminidase: EG342_13870.
- Globoside => alpha-D-Galactosyl-(1->4)-beta-D-galactosyl-(1->4)-beta-D-glucosyl-(1<->1)-ceramide. alpha-D-Galactosyl-(1->4)-beta-D-galactosyl-(1->4)-beta-D-glucosyl-(1<->1)-ceramide + N-Acetyl-D-galactosamine <=> Globoside + H2O (R04184, EC 3.2.1.52). Catalysed by hexosaminidase: EG342_13870.
- alpha-D-Galactosyl-(1->4)-beta-D-galactosyl-(1->4)-beta-D-glucosyl-(1<->1)-ceramide => Lactosylceramide. alpha-D-Galactosyl-(1->4)-beta-D-galactosyl-(1->4)-beta-D-glucosyl-(1<->1)-ceramide + H2O <=> D-Galactose + Lactosylceramide (R03618, EC 3.2.1.22). Catalysed by alpha-galactosidase: EG342_24840.
- N-Acetyl-D-galactosaminyl-(N-acetylneuraminyl)-D-galactosyl-D-glucosylceramide => GM3. N-Acetyl-D-galactosaminyl-(N-acetylneuraminyl)-D-galactosyl-D-glucosylceramide + H2O <=> GM3 + N-Acetyl-D-galactosamine (R04586, EC 3.2.1.52). Catalysed by hexosaminidase: EG342_13870.
- GA2 => Lactosylceramide. GA2 + H2O <=> Lactosylceramide + N-Acetyl-D-galactosamine (R03492, EC 3.2.1.52). Catalysed by hexosaminidase: EG342_13870.
- D-Glucosylsphingosine => Sphingosine. D-Glucosylsphingosine + H2O <=> D-Glucose + Sphingosine (R13178, EC 3.2.1.45). Catalysed by glucosylceramidase: EG342_16400, EG342_16415.
